# Quorum sensing - Mycolicibacterium holsaticum
KEGG pathway mhol02024
Organism: Mycolicibacterium holsaticum (Prokaryotes > Bacteria > Actinomycetota > Mycolicibacterium)
Derived from the reference map by orthology, which does not show that the pathway is active here.
Only part of this genome's gene assignments is listed here.
Class: Cellular Processes > Cellular community - prokaryotes

Quorum sensing (QS) is a regulatory system that allows bacteria to share information about cell density and adjust gene expression accordingly. All QS bacteria produce and release chemical signal molecules called autoinducers (AIs) that increase in concentration as a function of cell density. The most commonly studied AIs belong to one of the following three categories: acylated homoserine lactones, also referred to as AI-1, used by Gram-negative bacteria; peptide signals, used by Gram-positive bacteria; and AI-2, used by both Gram-negative and Gram-positive bacteria. QS can be divided into at least 4 steps: production of AIs by the bacterial cell; release of AIs, either actively or passively, into the surrounding environment; recognition of AIs by specific receptors; and leading to changes in gene regulation once they exceed a threshold concentration. The processes controlled by QS include virulence, competence, conjugation, antibiotic production, motility, sporulation, and biofilm formation.

Genes
* K3U96_20460: glutamate decarboxylase [K01580; EC 4.1.1.15]
* secA2 (K3U96_12830): preprotein translocase subunit SecA [K03070; EC 7.4.2.8]
* secA (K3U96_19245): preprotein translocase subunit SecA [K03070; EC 7.4.2.8]
* secE (K3U96_21955): preprotein translocase subunit SecE [K03073]
* secG (K3U96_14310): preprotein translocase subunit SecG [K03075]
* secY (K3U96_20945): preprotein translocase subunit SecY [K03076]
* ffh (K3U96_17000): signal recognition particle subunit SRP54 [K03106; EC 3.6.5.4]
* ftsY (K3U96_17020): fused signal recognition particle receptor [K03110]
* yajC (K3U96_15045): preprotein translocase subunit YajC [K03210]
* yidC (K3U96_00025): YidC/Oxa1 family membrane protein insertase [K03217]
* crp (K3U96_02555): CRP/FNR family transcriptional regulator, cyclic AMP receptor protein [K10914]
* ribD (K3U96_14410): diaminohydroxyphosphoribosylaminopyrimidine deaminase / 5-amino-6-(5-phosphoribosylamino)uracil reductase [K11752; EC 3.5.4.26, 1.1.1.193]
